Dimethylallyl diphosphate biosynthesis in Bondarzewia mesenterica

Class: Isoprenoid biosynthesis. Proteins placed by automatic annotation (unreviewed entries).

Sub-pathway: dimethylallyl diphosphate from isopentenyl diphosphate
Step 1 of 1: isopentenyl-diphosphate Delta-isomerase (EC 5.3.3.2). Genes: EW146_g572 (A0A4S4M8T7), EW146_g24 (A0A4S4MEI1)
  isopentenyl diphosphate = dimethylallyl diphosphate [RHEA:23284]
